A KEGG organism pathway
Organism: Citrobacter sp. TSA-1 (Prokaryotes > Bacteria > Enterobacteria > Citrobacter)
The steps and any description are KEGG's general ones. This genome's genes are matched to them by orthology.

[Reactions]
- L-Glutamate => L-Glutamyl 5-phosphate. ATP + L-Glutamate <=> ADP + L-Glutamyl 5-phosphate (R00239, EC 2.7.2.11). Catalysed by glutamate 5-kinase: proB (HF677_018490).
- L-Glutamyl 5-phosphate => L-Glutamate 5-semialdehyde. L-Glutamate 5-semialdehyde + Orthophosphate + NADP+ <=> L-Glutamyl 5-phosphate + NADPH + H+ (R03313, EC 1.2.1.41). Catalysed by glutamate-5-semialdehyde dehydrogenase: proA (HF677_018485).

This pathway is Carbapenem biosynthesis - Citrobacter sp. TSA-1.
KEGG pathway cib00332
Class: Metabolism > Biosynthesis of other secondary metabolites
